Glycerol fermentation in Syncephalis pseudoplumigaleata

Class: Polyol metabolism. Proteins placed by automatic annotation (unreviewed entries).

Sub-pathway: glycerone phosphate from glycerol (oxidative route)
Step 2 of 2: glycerone kinase (EC 2.7.1.29); triokinase (EC 2.7.1.28). Genes: SYNPS1DRAFT_28255 (A0A4P9Z2M0)
  dihydroxyacetone + ATP = dihydroxyacetone phosphate + ADP + H(+) [RHEA:15773]
  D-glyceraldehyde + ATP = D-glyceraldehyde 3-phosphate + ADP + H(+) [RHEA:13941]
